# RNA processing > organelle machinery > RNA modification > C-to-U RNA editing > PPR-type RNA editing factor activities > RNA editing factor (OTP71)

Organism: Schrenkiella parvula
Source: MapMan bin assignment (PLAZA 5.0)

Genes assigned to this bin (1):
- Sp2g00450

Identifier: 16.11.3.3.4.27
Parent bin: RNA processing > organelle machinery > RNA modification > C-to-U RNA editing > PPR-type RNA editing factor activities
